# Glycine, serine and threonine metabolism - Nitrososphaera viennensis
KEGG pathway nvn00260
Organism: Nitrososphaera viennensis (Prokaryotes > Archaea > Nitrososphaerota > Nitrososphaera)
Projected from a reference pathway through KEGG orthologs, so not all of it need apply to this organism.
Class: Metabolism > Amino acid metabolism

[Threonine biosynthesis, aspartate => homoserine => threonine (module M00018, complete in this genome)]
1. L-Aspartate => 4-Phospho-L-aspartate. ATP + L-Aspartate <=> ADP + 4-Phospho-L-aspartate (R00480, EC 2.7.2.4). Catalysed by aspartate kinase: NVIE_021110, thrA (NVIE_027070).
2. 4-Phospho-L-aspartate => L-Aspartate 4-semialdehyde. L-Aspartate 4-semialdehyde + Orthophosphate + NADP+ <=> 4-Phospho-L-aspartate + NADPH + H+ (R02291, EC 1.2.1.11). Catalysed by aspartate-semialdehyde dehydrogenase: asd (NVIE_024340).
3. L-Aspartate 4-semialdehyde <=> L-Homoserine. L-Homoserine + NAD+ <=> L-Aspartate 4-semialdehyde + NADH + H+ (R01773, EC 1.1.1.3). Catalysed by homoserine dehydrogenase: hom (NVIE_005270). Alternatively: L-Homoserine + NADP+ <=> L-Aspartate 4-semialdehyde + NADPH + H+ (R01775, EC 1.1.1.3). Catalysed by homoserine dehydrogenase: hom.
4. L-Homoserine => O-Phospho-L-homoserine. ATP + L-Homoserine <=> ADP + O-Phospho-L-homoserine (R01771, EC 2.7.1.39). Catalysed by homoserine kinase: thrB (NVIE_008330).
5. O-Phospho-L-homoserine => L-Threonine. O-Phospho-L-homoserine + H2O <=> L-Threonine + Orthophosphate (R01466, EC 4.2.3.1). Catalysed by threonine synthase: thrC1 (NVIE_004780), thrC2 (NVIE_020570).

[Serine biosynthesis, glycerate-3P => serine (module M00020, partly present)]
1. 3-Phospho-D-glycerate <=> 3-Phosphonooxypyruvate. 3-Phospho-D-glycerate + NAD+ <=> 3-Phosphonooxypyruvate + NADH + H+ (R01513, EC 1.1.1.95). Catalysed by D-3-phosphoglycerate dehydrogenase / 2-oxoglutarate reductase: NVIE_016370.
2. 3-Phosphonooxypyruvate <=> O-Phospho-L-serine. Reaction R04173. No gene is listed for this step.
3. O-Phospho-L-serine => L-Serine. O-Phospho-L-serine + H2O <=> L-Serine + Orthophosphate (R00582, EC 3.1.3.3). Catalysed by phosphoserine phosphatase: serB (NVIE_008210), NVIE_015570.

[Further reactions]
- Glycine <=> L-Serine. 5,10-Methylenetetrahydrofolate + Glycine + H2O <=> Tetrahydrofolate + L-Serine (R00945, EC 2.1.2.1). Catalysed by glycine hydroxymethyltransferase: glyA (NVIE_021860).
- L-Serine => Pyruvate. L-Serine <=> Pyruvate + Ammonia (R00220, EC 4.3.1.19). Catalysed by threonine dehydratase: ilvA (NVIE_000060).
- Glycine <=> L-2-Amino-3-oxobutanoic acid. Acetyl-CoA + Glycine <=> CoA + L-2-Amino-3-oxobutanoic acid (R00371, EC 2.3.1.29). Catalysed by glycine C-acetyltransferase: bioF (NVIE_004830).
- L-Threonine => 2-Oxobutanoate. L-Threonine <=> 2-Oxobutanoate + Ammonia (R00996, EC 4.3.1.19). Catalysed by threonine dehydratase: ilvA.
- L-Serine => L-Tryptophan. L-Serine + Indoleglycerol phosphate <=> L-Tryptophan + D-Glyceraldehyde 3-phosphate + H2O (R02722, EC 4.2.1.20). Catalysed by tryptophan synthase alpha chain: trpA (NVIE_005460); tryptophan synthase beta chain: trpB (NVIE_005470).
- D-Glycerate => 2-Phospho-D-glycerate. D-Glycerate + ATP <=> 2-Phospho-D-glycerate + ADP (R08572, EC 2.7.1.165). Catalysed by glycerate 2-kinase: ttuD (NVIE_006140).
- 2-Phospho-D-glycerate <=> 3-Phospho-D-glycerate (R01518, EC 5.4.2.11, 5.4.2.12). Catalysed by 2,3-bisphosphoglycerate-dependent phosphoglycerate mutase: gpmB (NVIE_027510); 2,3-bisphosphoglycerate-independent phosphoglycerate mutase: apgM (NVIE_006920).

[Modules complete in this genome]
- Threonine biosynthesis, aspartate => homoserine => threonine (M00018)
